Organism: Actinoplanes italicus. Proteins placed by automatic annotation (unreviewed entries).

Other members. Genes: lspA (CLV67_103598, A0A2T0KK07)

Pathway: lipoprotein biosynthesis (signal peptide cleavage) (protein modification) in Actinoplanes italicus.
